Clusters of the STRING functional association network
Organism: Roseburia faecis

Sensor histidine kinase NatK, C-terminal domain, and LytTR DNA-binding domain: CUM80911.1, dpiB, lytR_3, yehT_3, CUN18445.1
Mixed, incl. Accessory gene regulator B, and LytTr DNA-binding domain: immR_2, mrkE, CUM84306.1, CUM84327.1, CUM84340.1, CUM84351.1
Mixed, incl. TTHA1013/TTHA0281-like, and mRNA binding: CUM97623.1, lytR_1, CUM97646.1, CUM97680.1, CUM97691.1
Mixed, incl. Domain of unknown function, E. rectale Gene description (DUF3879): CUN18533.1, CUN18540.1, CUN18546.1, CUN18553.1, CUN18562.1
Mostly uncharacterized, incl. LytTr DNA-binding domain, and Outer membrane: yehT_5, CUN19950.1, CUN19957.1, CUN19962.1, citA, CUN19980.1, CUN19989.1, CUN19995.1, CUN20004.1, CUN20010.1, CUN20017.1, CUN20026.1, CUN20030.1, CUN20038.1, CUN20043.1
Mixed, incl. LytTr DNA-binding domain, and Outer membrane: yehT_5, CUN19950.1, CUN19957.1, CUN19962.1, citA, CUN19980.1, CUN19989.1
DNA topoisomerase, type IIA-like domain superfamily, and DNA replication initiation: gyrA_2, gyrB, recF, CUN19709.1, dnaA
Uncharacterized: CUN20010.1, CUN20017.1, CUN20026.1, CUN20030.1, CUN20038.1, CUN20043.1
Mixed, incl. Protein of unknown function DUF5104, and Von Willebrand factor, type A: CUM72477.1, CUM83387.1, CUM83399.1, chtA, CUM83485.1, CUM83494.1, CUM83505.1
Reverse transcriptase (RNA-dependent DNA polymerase), and ABC transporter substrate-binding protein PnrA-like: CUM84363.1, CUM84375.1, ltrA_1, CUM84404.1, ltrA_4
Mixed, incl. 3H domain, and LytTr DNA-binding domain: niaR_2, CUM98149.1, CUM98163.1, CUM98176.1, CUM98190.1
Mostly uncharacterized, incl. Defense response, and Nucleic acid phosphodiester bond hydrolysis: CUM75671.1, CUM75685.1, CUM75691.1, CUM75708.1, CUM75719.1, CUM75733.1, CUM75746.1, CUM75755.1, CUM75773.1, CUM75784.1, CUM75798.1, CUM75805.1, CUM75819.1, CUM75831.1, CUM75845.1, CUM75858.1, CUM75871.1, CUM75881.1, CUM75896.1, CUM75920.1, CUM75933.1, CUM75945.1, CUM75959.1, CUM75969.1, CUM75982.1, CUM75996.1, CUM76006.1, CUM76020.1, CUM76032.1, CUM76045.1, CUM76072.1, CUM76081.1, hhaIM, CUM76111.1, CUM76125.1, CUM87772.1, CUM87784.1, CUM87795.1, CUM87810.1, CUM87821.1, CUM87834.1, CUM92987.1, CUM92998.1, CUM93013.1, CUM93028.1, CUM93040.1, CUN09184.1, CUN09198.1, CUN09209.1, CUN09236.1, CUN09259.1, haeIIIM, vsr_2
Mostly uncharacterized, incl. Defense response, and Periplasmic space: CUM75671.1, CUM75685.1, CUM75691.1, CUM75708.1, CUM75719.1, CUM75733.1, CUM75746.1, CUM75755.1, CUM75773.1, CUM75784.1, CUM75798.1, CUM75805.1, CUM75819.1, CUM75831.1, CUM75845.1, CUM75858.1, CUM75871.1, CUM75881.1, CUM75896.1, CUM75920.1, CUM75933.1, CUM75945.1, CUM75959.1, CUM75969.1, CUM75982.1, CUM75996.1, CUM76006.1, CUM76020.1, CUM76032.1, CUM76045.1, CUM76072.1, CUM76081.1, hhaIM, CUM76111.1, CUM76125.1, CUN09184.1, CUN09198.1, CUN09209.1, CUN09236.1, CUN09259.1, haeIIIM, vsr_2
Mostly uncharacterized, incl. Beta-lactamase superfamily domain, and Bacterial regulatory proteins, luxR family: CUM75671.1, CUM75685.1, CUM75691.1, CUM75708.1, CUM75719.1, CUM75733.1, CUM75746.1, CUM75755.1, CUM75773.1, CUM75784.1, CUM75798.1, CUM75805.1, CUM75819.1, CUM75831.1, CUM75845.1, CUM75858.1, CUM75871.1, CUM75881.1, CUM75896.1, CUM75920.1, CUM75933.1, CUM75945.1, CUM75959.1, CUM75969.1, CUM75982.1, CUM75996.1, CUM76006.1, CUM76020.1, CUM76032.1, CUM76045.1, CUM76072.1, CUM76081.1, CUM76111.1, CUM76125.1
Mostly uncharacterized, incl. Bacterial regulatory proteins, luxR family, and N-terminal phage replisome organiser (Phage_rep_org_N): CUM75871.1, CUM75881.1, CUM75896.1, CUM75920.1, CUM75933.1, CUM75945.1, CUM75959.1, CUM75969.1, CUM75982.1, CUM75996.1, CUM76006.1, CUM76020.1, CUM76032.1, CUM76045.1, CUM76072.1, CUM76081.1, CUM76111.1, CUM76125.1
Mostly uncharacterized, incl. HNH nucleases, and D-Glutamine and D-glutamate metabolism: CUM75920.1, CUM75933.1, CUM75945.1, CUM75959.1, CUM75969.1, CUM75982.1, CUM75996.1, CUM76006.1, CUM76020.1, CUM76032.1, CUM76045.1
Mixed, incl. HNH nucleases, and D-Glutamine and D-glutamate metabolism: CUM75982.1, CUM75996.1, CUM76006.1, CUM76020.1, CUM76032.1, CUM76045.1
Uncharacterized: CUM75920.1, CUM75933.1, CUM75945.1, CUM75959.1, CUM75969.1
Mostly uncharacterized, incl. Beta-lactamase superfamily domain, and Single-strand binding protein family: CUM75685.1, CUM75691.1, CUM75708.1, CUM75719.1, CUM75733.1, CUM75746.1, CUM75755.1, CUM75773.1, CUM75784.1, CUM75798.1, CUM75805.1, CUM75819.1, CUM75831.1, CUM75845.1, CUM75858.1
Mixed, incl. Beta-lactamase superfamily domain: CUM75805.1, CUM75819.1, CUM75831.1, CUM75845.1, CUM75858.1
DNA replication, synthesis of RNA primer, and 5-3 DNA helicase activity: CUM70007.1, dnaC_1, sigA_1, dnaC_2, dnaG_2, CUN16170.1, CUN16181.1
Mixed, incl. Single-strand binding protein family, and Outer membrane-bounded periplasmic space: CUM75708.1, CUM75719.1, CUM75733.1, CUM75746.1, CUM75755.1
Mixed, incl. C-5 cytosine-specific DNA methylase, and DNA mismatch endonuclease Vsr: hhaIM, CUN09184.1, CUN09198.1, CUN09209.1, CUN09236.1, CUN09259.1, haeIIIM, vsr_2
Mostly uncharacterized, incl. YhcG PDDEXK nuclease domain, and Restriction endodeoxyribonuclease activity: CUM87772.1, CUM87784.1, CUM87795.1, CUM87810.1, CUM87821.1, CUM87834.1, CUM92987.1, CUM92998.1, CUM93013.1, CUM93028.1, CUM93040.1
Mixed, incl. YhcG PDDEXK nuclease domain, and Restriction endodeoxyribonuclease activity: CUM87772.1, CUM87784.1, CUM87795.1, CUM87810.1, CUM87821.1
Mixed, incl. Cro/C1-type HTH DNA-binding domain, and Nucleic acid phosphodiester bond hydrolysis: CUM92987.1, CUM92998.1, CUM93013.1, CUM93028.1, CUM93040.1
Mostly uncharacterized, incl. Protein of unknown function DUF6120, and Putative peptidoglycan binding domain: CUM97026.1, CUM97043.1, CUM97057.1, CUM97071.1, CUM97089.1, ecfA1_3, CUM97120.1, CUM97140.1, CUM97155.1, CUM97168.1, ltaE, CUM97214.1, CUN20844.1, ftsE_2, CUN20862.1, CUN20872.1, CUN20878.1, CUN20886.1, CUN20892.1
Mostly uncharacterized, incl. Protein of unknown function DUF6120, and Putative peptidoglycan binding domain: CUM97026.1, CUM97043.1, CUM97057.1, CUM97071.1, CUM97089.1, ecfA1_3, CUM97120.1, CUM97140.1, CUM97155.1, CUM97168.1, ltaE
Mixed, incl. Protein of unknown function DUF6120, and Transcriptional regulator PadR-like family: CUM97026.1, CUM97043.1, CUM97057.1, CUM97071.1, CUM97089.1, ecfA1_3
Mixed, incl. Putative peptidoglycan binding domain, and Beta-eliminating lyase: CUM97120.1, CUM97140.1, CUM97155.1, CUM97168.1, ltaE
Mixed, incl. DDE transposase sub-family, and ABC transporter, lipoprotein release, LolD-like: CUN20844.1, ftsE_2, CUN20862.1, CUN20872.1, CUN20878.1, CUN20886.1, CUN20892.1
Mixed, incl. DDE transposase sub-family, and IS66 Orf2 like protein: CUM68971.1, CUM84113.1, CUM84128.1, CUM84139.1, CUM84152.1, CUM84167.1, ltrA_2, CUN03477.1, CUN03493.1, CUN03508.1, CUN03522.1, CUN03632.1, CUN04735.1, CUN04747.1, CUN04758.1, CUN04801.1, CUN15295.1, CUN15350.1, CUN15384.1, CUN18033.1, CUN21041.1, CUN21047.1
DDE transposase sub-family, and IS66 Orf2 like protein: CUM84113.1, CUM84128.1, CUM84139.1, CUM84152.1, CUN03477.1, CUN03493.1, CUN03508.1, CUN03522.1, CUN04735.1, CUN04747.1, CUN04758.1, CUN04801.1, CUN15295.1, CUN15350.1, CUN15384.1
DDE transposase sub-family, and IS66 Orf2 like protein: CUM84113.1, CUM84128.1, CUM84139.1, CUM84152.1, CUN03477.1, CUN03493.1, CUN03508.1, CUN15295.1, CUN15350.1, CUN15384.1
IS66 C-terminal element, and IS66 Orf2 like protein: CUN03477.1, CUN03493.1, CUN03508.1, CUN15350.1, CUN15384.1
IstB-like ATP-binding protein, and Transposition: CUM68971.1, CUM84167.1, CUN03632.1, CUN18033.1, CUN21041.1, CUN21047.1
Mostly uncharacterized, incl. Protein of unknown function DUF4186, and Uncharacterized BCR, YaiI/YqxD family COG1671: mdtK, CUM86666.1, CUM86682.1, yccF, CUM86710.1, yaiI, CUM86738.1, CUM86753.1, CUM86766.1, CUM86795.1, CUM86810.1, CUM86823.1, CUM86834.1, CUM86845.1
Mixed, incl. Protein of unknown function DUF4186, and Uncharacterized BCR, YaiI/YqxD family COG1671: yccF, CUM86710.1, yaiI, CUM86738.1, CUM86753.1
Mixed, incl. DNA strand exchange activity: CUM86795.1, CUM86810.1, CUM86823.1, CUM86834.1, CUM86845.1
Mostly uncharacterized, incl. ATPase, AAA-3, and Toxin activity: CUM96435.1, CUM96446.1, CUM96460.1, CUM96472.1, CUM96483.1, CUM96495.1, CUM96506.1, CUM96522.1, CUM96535.1, CUM96545.1, CUM96557.1, CUM96571.1, CUM96582.1, CUM96597.1
